Putrescine biosynthesis II

Organism: Synechocystis sp. PCC 6803
Source: Plant Reactome R-SPC-1119304; GO: obsolete putrescine biosynthetic process from arginine (GO:0033388)

Inferred computationally, by protein orthology, from the curated rice pathway; names of forms and residue numbers follow that pathway's proteins.

Part of: Amine and polyamine biosynthesis

Steps:

Step 1: Arginine decarboxylase
Inputs: L-Arg
Outputs: CO2 + AGM
Takes place in: cytosol
Catalyst: Homologues of pyridoxal-dependent decarboxylase protein (LOC_OS06G04070.1), arginine decarboxylase activity (EC 4.1.1.19)
Where:
  L-Arg = L-argininium(1+)
  AGM = agmatinium(2+)
  Homologues of pyridoxal-dependent decarboxylase protein (LOC_OS06G04070.1) = any of speA1, speA2

Participating genes (2): speA1, speA2